Nucleotide salvage pathway in Kurthia massiliensis JC30
Subsystem of AGORA2 Kurthia massiliensis JC30, a genome-scale metabolic model of Kurthia massiliensis JC30, version 2.01. It holds 4 reactions and 4 genes.
Reactions are grouped by the subsystem they have in other AGORA2 strains.

1. Adenine Phosphoribosyltransferase, EC 2.4.2.7, 2.4.2.8
   Adenine + 5-Phospho-alpha-D-ribose 1-diphosphate -> AMP + Diphosphate  (cytoplasm)
   Genes: g.23348.CDS.1293
   Rhea 16612; KEGG R00190; MetaNetX MNXR95482

2. Guanine Phosphoribosyltransferase, EC 2.4.2.22, 2.4.2.7, 2.4.2.8
   Guanine + 5-Phospho-alpha-D-ribose 1-diphosphate -> GMP + Diphosphate  (cytoplasm)
   Genes: g.23348.CDS.3049
   Rhea 25427; KEGG R01229; MetaNetX MNXR100409

3. Hypoxanthine Phosphoribosyltransferase (Hypoxanthine), EC 2.4.2.8
   Hypoxanthine + 5-Phospho-alpha-D-ribose 1-diphosphate -> IMP + Diphosphate  (cytoplasm)
   Genes: g.23348.CDS.3049
   Rhea 17976; KEGG R01132; MetaNetX MNXR100752

4. uracil phosphoribosyltransferase, EC 2.4.2.9
   5-Phospho-alpha-D-ribose 1-diphosphate + uracil -> Diphosphate + UMP  (cytoplasm)
   Genes: g.23348.CDS.147 and (g.23348.CDS.147 or g.23348.CDS.206)
   KEGG R00966; MetaNetX MNXR105142